CTP biosynthesis via de novo pathway in Thermolongibacillus altinsuensis

Class: Pyrimidine metabolism. Proteins placed by automatic annotation (unreviewed entries).

Sub-pathway: UDP from UMP (UMPK route)
Step 1 of 1: UMP kinase (EC 2.7.4.22). Genes: pyrH (EDD69_105204, A0A4R1QER5)
  UMP + ATP = UDP + ADP [RHEA:24400]

Sub-pathway: CTP from UDP
Step 2 of 2: CTP synthase (glutamine hydrolyzing) (EC 6.3.4.2). Genes: pyrG (EDD69_102115, A0A4R1QGQ3)
  UTP + L-glutamine + ATP + H2O = CTP + L-glutamate + ADP + phosphate + 2 H(+) [RHEA:26426]
  L-glutamine + H2O = L-glutamate + NH4(+) [RHEA:15889]
  UTP + NH4(+) + ATP = CTP + ADP + phosphate + 2 H(+) [RHEA:16597]
